Organism: Lentibacillus salicampi. Proteins placed by automatic annotation (unreviewed entries).

Sub-pathway: L-glutamate 5-semialdehyde from L-glutamate
Step 1 of 2: glutamate 5-kinase (EC 2.7.2.11). Genes: proB (E4U82_14710, A0A4Y9A971)
  L-glutamate + ATP = L-glutamyl 5-phosphate + ADP [RHEA:14877]
Step 2 of 2: glutamate-5-semialdehyde dehydrogenase (EC 1.2.1.41). Genes: proA (E4U82_14715, A0A4Y9A867)
  L-glutamate 5-semialdehyde + phosphate + NADP(+) = L-glutamyl 5-phosphate + NADPH + H(+) [RHEA:19541]

Sub-pathway: L-glutamate 5-semialdehyde from L-ornithine
Step 1 of 1: ornithine aminotransferase (EC 2.6.1.13). Genes: rocD (E4U82_15810, A0A4Y9A9H7)
  a 2-oxocarboxylate + L-ornithine = L-glutamate 5-semialdehyde + an L-alpha-amino acid [RHEA:13877]

Sub-pathway: L-proline from L-glutamate 5-semialdehyde
Step 1 of 1: pyrroline-5-carboxylate reductase (EC 1.5.1.2). Genes: proC (E4U82_13210, A0A4Y9ABJ7)
  L-proline + NAD(+) = (S)-1-pyrroline-5-carboxylate + NADH + 2 H(+) [RHEA:14105]
  L-proline + NADP(+) = (S)-1-pyrroline-5-carboxylate + NADPH + 2 H(+) [RHEA:14109]

Pathway: L-proline biosynthesis (amino-acid biosynthesis) in Lentibacillus salicampi.
